Target: Zswim5
Organism: Rattus norvegicus (translated from human by orthology)
Evidence: text mining, prediction, high-throughput screens or automatic expansion of pathway diagrams; not curated as such by hand
Identifier: D3ZI38

Text-mined or predicted regulation:
Transcription factors without a cited paper, each regulates transcription of Zswim5: A0A8I5ZMQ8, E2f4, Egr1, Esr1, Ets1, Fos, Foxa1, Gata2, Gata3, Hnf4a, Mitf, Tfap2c, Zfp263 [PAZAR, DoRothEA confidence D]; A0A8I6AEB9, Hbp1 [ReMap, DoRothEA confidence D]